A KEGG organism pathway
Organism: Chimaeribacter arupi (Prokaryotes > Bacteria > Enterobacteria > Chimaeribacter)
Genes are placed on KEGG's reference pathway by orthology. The organism may not use every step.

Reaction sequence 1
(1) D-Glucose 1-phosphate => dTDP-glucose. dTTP + D-Glucose 1-phosphate <=> Diphosphate + dTDP-glucose (R02328, EC 2.7.7.24). Catalysed by glucose-1-phosphate thymidylyltransferase: rfbA (P0E69_07725), rfbA (P0E69_19045).
(2) dTDP-glucose => dTDP-4-oxo-6-deoxy-D-glucose. dTDP-glucose <=> dTDP-4-oxo-6-deoxy-D-glucose + H2O (R06513, EC 4.2.1.46). Catalysed by dTDP-glucose 4,6-dehydratase: rffG (P0E69_07730).
(3) dTDP-4-oxo-6-deoxy-D-glucose <=> dTDP-4-dehydro-beta-L-rhamnose (R06514, EC 5.1.3.13). Catalysed by dTDP-4-dehydrorhamnose 3,5-epimerase: rfbC (P0E69_07735).
(4) dTDP-4-dehydro-beta-L-rhamnose => dTDP-L-rhamnose. dTDP-L-rhamnose + NADP+ <=> dTDP-4-dehydro-beta-L-rhamnose + NADPH + H+ (R02777, EC 1.1.1.133). Catalysed by dTDP-4-dehydrorhamnose reductase: rfbD (P0E69_07740).

Compounds on the reference map, across all species
D-Glucose 1-phosphate; dTDP-4-dehydro-beta-L-rhamnose; dTDP-glucose; dTDP-6-deoxy-beta-L-talose; dTDP-L-rhamnose; dTDP-4-amino-4,6-dideoxy-D-glucose; dTDP-D-glucuronate; dTDP-3,4-dioxo-2,6-dideoxy-D-glucose; dTDP-D-fucose; dTDP-4-dimethylamino-4,6-dideoxy-5-C-methyl-D-allose; dTDP-4-oxo-5-C-methyl-L-rhamnose; dTDP-4-amino-4,6-dideoxy-5-C-methyl-D-allose; dTDP-4-oxo-6-deoxy-D-glucose; dTDP-3-oxo-6-deoxy-D-glucose; dTDP-3-oxo-4,6-dideoxy-D-glucose; dTDP-3-amino-3,4,6-trideoxy-D-glucose; dTDP-D-desosamine; dTDP-6-deoxy-D-allose; dTDP-3-methyl-4-oxo-2,6-dideoxy-L-allose; dTDP-L-mycarose; Maltol; dTDP-L-megosamine; dTDP-L-olivose; dTDP-L-oleandrose; dTDP-4-oxo-2,6-dideoxy-D-glucose; dTDP-3-amino-3,6-dideoxy-D-glucose; dTDP-4-oxo-6-deoxy-D-allose; dTDP-4-oxo-2,6-dideoxy-L-mannose; dTDP-4-oxo-2,6-dideoxy-D-allose; dTDP-D-mycaminose; dTDP-3-amino-2,3,6-trideoxy-4-keto-D-glucose; dTDP-5-dimethyl-L-lyxose; dTDP-3-oxo-2,6-dideoxy-D-glucose; dTDP-2,6-dideoxy-D-kanosamine; dTDP-D-angolosamine; dTDP-4-oxo-2,3,6-trideoxy-D-glucose; dTDP-4-amino-2,3,4,6-tetradeoxy-D-glucose; dTDP-D-forosamine; dTDP-3-methyl-4-oxo-2,6-dideoxy-D-glucose; dTDP-3-amino-3,6-dideoxy-alpha-D-galactopyranose; dTDP-3-dimethylamino-3,6-dideoxy-alpha-D-galactopyranose; dTDP-3-dehydro-6-deoxy-alpha-D-galactopyranose; dTDP-3-acetamido-3,6-dideoxy-alpha-D-galactopyranose; dTDP-alpha-D-fucofuranose; dTDP-3-O-methyl-4-oxo-2,6-dideoxy-L-mannose; dTDP-3-N,N-dimethylamino-2,3,6-trideoxy-4-keto-D-glucose; dTDP-3-N,N-dimethylamino-4-oxo-2,3,6-trideoxy-L-allose; dTDP-4-hydroxyamino-4,6-dideoxy-alpha-D-glucose; dTDP-4-deoxy-4-thio-alpha-D-digitoxose; dTDP-3-O-methyl-beta-L-rhamnose; dTDP-4-oxo-alpha-D-xylose; dTDP-4-oxo-2-deoxy-alpha-D-pentos-2-ene; dTDP-4-oxo-2-deoxy-beta-L-xylose; dTDP-4-amino-2,4-dideoxy-beta-L-xylose; dTDP-4-methylamino-2,4-dideoxy-beta-L-xylose; dTDP-4-ethylamino-3-O-methyl-2,4-dideoxy-L-threo-pentopyranose; dTDP-3-methyl-4-oxo-alpha-D-ribopyranose; dTDP-madurosamine

The pathway described above: Polyketide sugar unit biosynthesis - Chimaeribacter arupi
KEGG pathway caru00523
Class: Metabolism > Metabolism of terpenoids and polyketides

Modules complete in this genome
  dTDP-L-Rha biosynthesis, Glc-1P => dTDP-L-Rha (M00793)

Related pathways
  Novobiocin biosynthesis; Amino sugar and nucleotide sugar metabolism; Streptomycin biosynthesis
